Peptidoglycan biosynthesis - Halocella sp. SP3-1
KEGG pathway hals00550
Organism: Halocella sp. SP3-1 (Prokaryotes > Bacteria > Clostridia > Halocella)
The steps and any description are KEGG's general ones. This genome's genes are matched to them by orthology.
Class: Metabolism > Glycan biosynthesis and metabolism

Reactions:
* UDP-N-acetyl-alpha-D-glucosamine => UDP-N-acetyl-3-(1-carboxyvinyl)-D-glucosamine. Phosphoenolpyruvate + UDP-N-acetyl-alpha-D-glucosamine <=> UDP-N-acetyl-3-(1-carboxyvinyl)-D-glucosamine + Orthophosphate (R00660, EC 2.5.1.7). Catalysed by UDP-N-acetylglucosamine 1-carboxyvinyltransferase: D7D81_04740.
* UDP-N-acetyl-3-(1-carboxyvinyl)-D-glucosamine => UDP-N-acetylmuramate. UDP-N-acetylmuramate + NAD+ <=> UDP-N-acetyl-3-(1-carboxyvinyl)-D-glucosamine + NADH + H+ (R03191, EC 1.3.1.98). Catalysed by UDP-N-acetylmuramate dehydrogenase: murB (D7D81_00905).
* UDP-N-acetylmuramate => UDP-N-acetylmuramoyl-L-alanine. ATP + UDP-N-acetylmuramate + L-Alanine <=> ADP + Orthophosphate + UDP-N-acetylmuramoyl-L-alanine (R03193, EC 6.3.2.8). Catalysed by UDP-N-acetylmuramate--alanine ligase: D7D81_11130.
* UDP-N-acetylmuramoyl-L-alanine => UDP-N-acetylmuramoyl-L-alanyl-D-glutamate. ATP + UDP-N-acetylmuramoyl-L-alanine + D-Glutamate <=> ADP + Orthophosphate + UDP-N-acetylmuramoyl-L-alanyl-D-glutamate (R02783, EC 6.3.2.9). Catalysed by UDP-N-acetylmuramoylalanine--D-glutamate ligase: murD (D7D81_11115).
* UDP-N-acetylmuramoyl-L-alanyl-gamma-D-glutamyl-L-lysine + D-Alanyl-D-alanine => UDPMurNAc(oyl-L-Ala-D-gamma-Glu-L-Lys-D-Ala-D-Ala). ATP + UDP-N-acetylmuramoyl-L-alanyl-gamma-D-glutamyl-L-lysine + D-Alanyl-D-alanine <=> ADP + Orthophosphate + UDPMurNAc(oyl-L-Ala-D-gamma-Glu-L-Lys-D-Ala-D-Ala) (R04573, EC 6.3.2.10). Catalysed by UDP-N-acetylmuramoyl-tripeptide--D-alanyl-D-alanine ligase: D7D81_11105.
* UDPMurNAc(oyl-L-Ala-D-gamma-Glu-L-Lys-D-Ala-D-Ala) + di-trans,poly-cis-Undecaprenyl phosphate => MurAc(oyl-L-Ala-D-gamma-Glu-L-Lys-D-Ala-D-Ala)-diphospho-undecaprenol. UDPMurNAc(oyl-L-Ala-D-gamma-Glu-L-Lys-D-Ala-D-Ala) + di-trans,poly-cis-Undecaprenyl phosphate <=> UMP + MurAc(oyl-L-Ala-D-gamma-Glu-L-Lys-D-Ala-D-Ala)-diphospho-undecaprenol (R05629, EC 2.7.8.13). Catalysed by phospho-N-acetylmuramoyl-pentapeptide-transferase: D7D81_11110.
* MurAc(oyl-L-Ala-D-gamma-Glu-L-Lys-D-Ala-D-Ala)-diphospho-undecaprenol => Undecaprenyl-diphospho-N-acetylmuramoyl-(N-acetylglucosamine)-L-alanyl-gamma-D-glutamyl-L-lysyl-D-alanyl-D-alanine. MurAc(oyl-L-Ala-D-gamma-Glu-L-Lys-D-Ala-D-Ala)-diphospho-undecaprenol + UDP-N-acetyl-alpha-D-glucosamine <=> Undecaprenyl-diphospho-N-acetylmuramoyl-(N-acetylglucosamine)-L-alanyl-gamma-D-glutamyl-L-lysyl-D-alanyl-D-alanine + UDP (R05662, EC 2.4.1.227). Catalysed by UDP-N-acetylglucosamine--N-acetylmuramyl-(pentapeptide) pyrophosphoryl-undecaprenol N-acetylglucosamine transferase: murG (D7D81_11125).
* UDP-N-acetylmuramoyl-L-alanyl-D-glutamate => UDP-N-acetylmuramoyl-L-alanyl-gamma-D-glutamyl-meso-2,6-diaminopimelate. ATP + UDP-N-acetylmuramoyl-L-alanyl-D-glutamate + meso-2,6-Diaminoheptanedioate <=> ADP + Orthophosphate + UDP-N-acetylmuramoyl-L-alanyl-gamma-D-glutamyl-meso-2,6-diaminopimelate (R02788, EC 6.3.2.13). Catalysed by UDP-N-acetylmuramoyl-L-alanyl-D-glutamate--2,6-diaminopimelate ligase: murE (D7D81_00045), D7D81_11100.
* UDP-N-acetylmuramoyl-L-alanyl-gamma-D-glutamyl-meso-2,6-diaminopimelate + D-Alanyl-D-alanine => UDP-N-acetylmuramoyl-L-alanyl-D-glutamyl-6-carboxy-L-lysyl-D-alanyl-D-alanine. ATP + UDP-N-acetylmuramoyl-L-alanyl-gamma-D-glutamyl-meso-2,6-diaminopimelate + D-Alanyl-D-alanine <=> ADP + Orthophosphate + UDP-N-acetylmuramoyl-L-alanyl-D-glutamyl-6-carboxy-L-lysyl-D-alanyl-D-alanine (R04617, EC 6.3.2.10). Catalysed by UDP-N-acetylmuramoyl-tripeptide--D-alanyl-D-alanine ligase: D7D81_11105.
* UDP-N-acetylmuramoyl-L-alanyl-D-glutamyl-6-carboxy-L-lysyl-D-alanyl-D-alanine + di-trans,poly-cis-Undecaprenyl phosphate => Undecaprenyl-diphospho-N-acetylmuramoyl-L-alanyl-D-glutamyl-meso-2,6-diaminopimeloyl-D-alanyl-D-alanine. UDP-N-acetylmuramoyl-L-alanyl-D-glutamyl-6-carboxy-L-lysyl-D-alanyl-D-alanine + di-trans,poly-cis-Undecaprenyl phosphate <=> UMP + Undecaprenyl-diphospho-N-acetylmuramoyl-L-alanyl-D-glutamyl-meso-2,6-diaminopimeloyl-D-alanyl-D-alanine (R05630, EC 2.7.8.13). Catalysed by phospho-N-acetylmuramoyl-pentapeptide-transferase: D7D81_11110.
* Undecaprenyl-diphospho-N-acetylmuramoyl-L-alanyl-D-glutamyl-meso-2,6-diaminopimeloyl-D-alanyl-D-alanine => Undecaprenyl-diphospho-N-acetylmuramoyl-(N-acetylglucosamine)-L-alanyl-D-glutamyl-meso-2,6-diaminopimeloyl-D-alanyl-D-alanine. Undecaprenyl-diphospho-N-acetylmuramoyl-L-alanyl-D-glutamyl-meso-2,6-diaminopimeloyl-D-alanyl-D-alanine + UDP-N-acetyl-alpha-D-glucosamine <=> Undecaprenyl-diphospho-N-acetylmuramoyl-(N-acetylglucosamine)-L-alanyl-D-glutamyl-meso-2,6-diaminopimeloyl-D-alanyl-D-alanine + UDP (R05032, EC 2.4.1.227). Catalysed by UDP-N-acetylglucosamine--N-acetylmuramyl-(pentapeptide) pyrophosphoryl-undecaprenol N-acetylglucosamine transferase: murG.
* UDP-N-acetyl-3-(1-carboxyvinyl)-D-glucosamine => UDP-N-acetylmuramate. UDP-N-acetylmuramate + NADP+ <=> UDP-N-acetyl-3-(1-carboxyvinyl)-D-glucosamine + NADPH + H+ (R03192, EC 1.3.1.98). Catalysed by UDP-N-acetylmuramate dehydrogenase: murB.
* D-Alanine <=> D-Alanyl-D-alanine. ATP + 2 D-Alanine <=> ADP + Orthophosphate + D-Alanyl-D-alanine (R01150, EC 6.3.2.4). Catalysed by D-alanine-D-alanine ligase: D7D81_11060.
* trans,trans-Farnesyl diphosphate => di-trans,poly-cis-Undecaprenyl diphosphate. trans,trans-Farnesyl diphosphate + 8 Isopentenyl diphosphate <=> di-trans,poly-cis-Undecaprenyl diphosphate + 8 Diphosphate (R06447, EC 2.5.1.31). Catalysed by undecaprenyl diphosphate synthase: uppS (D7D81_05905), D7D81_13675.
* di-trans,poly-cis-Undecaprenyl diphosphate => di-trans,poly-cis-Undecaprenyl phosphate. di-trans,poly-cis-Undecaprenyl diphosphate + H2O <=> di-trans,poly-cis-Undecaprenyl phosphate + Orthophosphate (R05627, EC 3.6.1.27). Catalysed by undecaprenyl-diphosphatase: D7D81_13315.

Other genes on the map:
* D7D81_14590: PBP1A family penicillin-binding protein [K05366; EC 2.4.99.28, 3.4.16.4]
* pbpC (D7D81_11005): penicillin-binding protein 1C [K05367; EC 2.4.99.28]
* spoVE (D7D81_11120): stage V sporulation protein E [K03588; EC 2.4.99.28]
* rodA (D7D81_06720): rod shape-determining protein RodA [K05837; EC 2.4.99.28]
* mrdA (D7D81_06700): penicillin-binding protein 2 [K05515; EC 3.4.16.4]
* D7D81_11095: stage V sporulation protein D [K08384]
* D7D81_00490: D-alanyl-D-alanine carboxypeptidase [K07258; EC 3.4.16.4]
* D7D81_13965: D-alanyl-D-alanine carboxypeptidase [K07258; EC 3.4.16.4]
* D7D81_14050: D-alanyl-D-alanine carboxypeptidase [K07258; EC 3.4.16.4]
